Organism: Larkinella knui. Proteins placed by automatic annotation (unreviewed entries).

Sub-pathway: (R)-pantoate from 3-methyl-2-oxobutanoate
Step 1 of 2: 3-methyl-2-oxobutanoate hydroxymethyltransferase (EC 2.1.2.11). Genes: panB (EHT87_18855, A0A3P1CG73)
  (6R)-5,10-methylene-5,6,7,8-tetrahydrofolate + 3-methyl-2-oxobutanoate + H2O = 2-dehydropantoate + (6S)-5,6,7,8-tetrahydrofolate [RHEA:11824]

Sub-pathway: beta-alanine from L-aspartate
Step 1 of 1: aspartate 1-decarboxylase (EC 4.1.1.11). Genes: panD (EHT87_22110, A0A3P1CIH5)
  L-aspartate + H(+) = beta-alanine + CO2 [RHEA:19497]

Sub-pathway: (R)-pantothenate from (R)-pantoate and beta-alanine
Step 1 of 1: pantoate--beta-alanine ligase (AMP-forming) (EC 6.3.2.1). Genes: panC (EHT87_22115, A0A3P1CHV7)
  (R)-pantoate + beta-alanine + ATP = (R)-pantothenate + AMP + diphosphate + H(+) [RHEA:10912]

Pathway: (R)-pantothenate biosynthesis (cofactor biosynthesis) in Larkinella knui.
